Gut microbiome atlas model msp_0684: Valine, leucine and isoleucine biosynthesis
Organism: unclassified Muribaculaceae (metagenomic species pangenome msp_0684)
13 reactions.
The model file names no subsystems; reactions are grouped by the subsystem or pathway that their identifiers have in BiGG, VMH, KEGG or MetaCyc, so a group may be only a fragment of its pathway.

1. rxn00735, EC 1.1.1.85
   NADH + CO2 + 2-Oxobutyrate <=> NAD + D-erythro-3-Methylmalate  (cytosol)

2. rxn02751
   H2O + Citraconate <=> D-erythro-3-Methylmalate  (cytosol)

3. 3-Carboxy-3-hydroxy-4-methylpentanoate 3-methyl-2-oxobutanoate-lyase (rxn00902), EC 2.3.3.13, 4.1.3.12
   H2O + Acetyl-CoA + 3-Methyl-2-oxobutanoate => CoA + H+ + 2-Isopropylmalate  (cytosol)

4. 2-Isopropylmalate hydro-lyase (rxn02789), EC 4.2.1.33
   2-Isopropylmalate <=> H2O + 2-Isopropylmaleate  (cytosol)

5. 3-Isopropylmalate hydro-lyase (rxn02811), EC 4.2.1.33
   3-Isopropylmalate <=> H2O + 2-Isopropylmaleate  (cytosol)

6. 3-Isopropylmalate:NAD+ oxidoreductase (rxn03062), EC 1.1.1.85
   NAD + 3-Isopropylmalate <=> NADH + H+ + 2-isopropyl-3-oxosuccinate  (cytosol)

7. (R)-2,3-Dihydroxy-3-methylbutanoate:NADP+ oxidoreductase (rxn03068), EC 1.1.1.86
   NADPH + H+ + 2-Oxo-3-hydroxyisovalerate => NADP + 2,3-Dihydroxy-isovalerate  (cytosol)

8. rxn05109, EC 2.3.3.-, 2.3.1.182
   H2O + Pyruvate + Acetyl-CoA => CoA + H+ + D-Citramalate  (cytosol)

9. (R)-2-Methylmalate hydro-lyase (rxn02749), EC 4.2.1.35
   D-Citramalate <=> H2O + Citraconate  (cytosol)

10. 2-aceto-2-hydroxybutanoate synthase (rxn08043), EC 4.1.3.18
   Pyruvate + H+ + 2-Oxobutyrate => CO2 + 2-Aceto-2-hydroxybutanoate  (cytosol)

11. (S)-2-Aceto-2-hydroxybutanoate:NADP+ oxidoreductase (isomerizing) (rxn03436), EC 1.1.1.86, 5.4.99.3
   2-Aceto-2-hydroxybutanoate <=> (R)-3-Hydroxy-3-methyl-2-oxopentanoate  (cytosol)

12. (R)-2,3-Dihydroxy-3-methylpentanoate:NADP+ oxidoreductase (rxn03435), EC 1.1.1.86
   NADPH + H+ + (R)-3-Hydroxy-3-methyl-2-oxopentanoate => NADP + 2,3-Dihydroxy-3-methylvalerate  (cytosol)

13. (R)-2,3-Dihydroxy-3-methylpentanoate hydro-lyase (rxn03437), EC 4.2.1.9
   2,3-Dihydroxy-3-methylvalerate => H2O + 3MOP  (cytosol)